Signaling by Activin

Organism: Rattus norvegicus
Source: Reactome R-RNO-1502540

Inferred computationally, by protein orthology, from the curated human pathway; names of forms and residue numbers follow that pathway's proteins.

References, PMID: 8721982, 16636301, 8622651, 22651914

Part of: Signaling by TGFB family members
Contains the pathways:
- Antagonism of Activin by Follistatin

Steps in order:

1. Activin A,AB,B binds Activin Receptor ACVR2A,B:ACVR1B
2 ACVR1B [plasma membrane] + Activin A,AB,B [extracellular region] + 2 ACVR2A,B [plasma membrane] -> Activin A,AB,B:ACVR2A,B:ACVR1B [plasma membrane]
Inhibited by: INHIBIN-A:TGFBR3:ACVR2A [plasma membrane]
Where:
  Activin A,AB,B = any of INHBA dimer, INHBA:INHBB, INHBB dimer
  INHBA dimer = complex of 2 INHBA
  INHBA:INHBB = complex of INHBB, INHBA
  INHBB dimer = complex of 2 INHBB
  ACVR2A,B = any of ACVR2A, ACVR2B
  Activin A,AB,B:ACVR2A,B:ACVR1B = complex of 2 ACVR1B, Activin A,AB,B, 2 ACVR2A,B
  INHIBIN-A:TGFBR3:ACVR2A = complex of ACVR2A, INHIBIN-A:TGFBR3
  INHIBIN-A:TGFBR3 = complex of Tgfbr3, INHIBIN-A
  INHIBIN-A = complex of INHA, INHBA
References, PMID: 8196624, 10746731, 8622651, 11117535, 12493742, 9032295
Leads to: step 2

2. ACVR2A,B (ActRIIA,B) phosphorylates ACVR1B (ActRIB, ALK4) in response to Activin
12 ATP [cytosol] + Activin A,AB,B:ACVR2A,B:ACVR1B [plasma membrane] -> Activin A,AB,B:ACVR2A,B:p-ACVR1B [plasma membrane] + 12 ADP [cytosol]
Enzyme or catalyst: Activin A,AB,B:ACVR2A,B:ACVR1B [plasma membrane], protein serine/threonine kinase activity (active unit: ACVR2A,B) (EC 2.7.11.-)
Where:
  Activin A,AB,B:ACVR2A,B:p-ACVR1B = complex of 2 p-4S,T188,T206-ACVR1B (Acvr1b), Activin A,AB,B, 2 ACVR2A,B
  p-4S,T188,T206-ACVR1B (Acvr1b): with O-phospho-L-serine at 187, O-phospho-L-threonine at 188, O-phospho-L-serine at 189, O-phospho-L-serine at 191, O-phospho-L-serine at 193, O-phospho-L-threonine at 206
References, PMID: 9459292, 8721982, 8622651, 11117535, 15123686
Leads to: step 3

3. Phosphorylation of SMAD2,3 by Activin:Activin Receptor
SMAD2,3 + 2 ATP -> p-S465,467-SMAD2,p-S423,425-SMAD3 + 2 ADP
Location: cytosol
Enzyme or catalyst: Activin:ACVR2A,B:p-ACVR1B,C [plasma membrane], protein serine/threonine kinase activity (active unit: p-ACVR1B,C) (EC 2.7.11.-)
Where:
  SMAD2,3 = any of SMAD2, SMAD3
  p-S465,467-SMAD2,p-S423,425-SMAD3 = any of p-S465,S467-SMAD2 (Smad2), p-S423,S425-SMAD3 (Smad3)
  p-S465,S467-SMAD2 (Smad2): with O-phospho-L-serine at 465, O-phospho-L-serine at 467
  p-S423,S425-SMAD3 (Smad3): with O-phospho-L-serine at 423, O-phospho-L-serine at 425
  Activin:ACVR2A,B:p-ACVR1B,C = any of Activin A,AB,B:ACVR2A,B:p-ACVR1B, Activin AB,B:ACVR2A,B:p-ACVR1C
  Activin AB,B:ACVR2A,B:p-ACVR1C = complex of Activin AB,B, 2 p-T175,S177,S179,S181,T194-ACVR1C (Acvr1c), 2 ACVR2A,B
  Activin AB,B = any of INHBA:INHBB, INHBB dimer
  p-T175,S177,S179,S181,T194-ACVR1C (Acvr1c): with O-phospho-L-threonine at 194, O-phospho-L-threonine at 175, O-phospho-L-serine at 177, O-phospho-L-serine at 179, O-phospho-L-serine at 181
References, PMID: 18166170, 17906079, 15087470, 16140969, 18951876
Leads to: step 4

4. Phosphorylated SMAD2 and SMAD3 form a complex with SMAD4
3 p-S465,467-SMAD2,p-S423,425-SMAD3 + 3 SMAD4 -> p-2S-SMAD2,3:SMAD4
Location: cytosol
Where:
  p-2S-SMAD2,3:SMAD4 = any of p-2S-SMAD2:p-2S-SMAD2:SMAD4, p-2S-SMAD2:p-2S-SMAD3:SMAD4, p-2S-SMAD3:p-2S-SMAD3:SMAD4
  p-2S-SMAD2:p-2S-SMAD2:SMAD4 = complex of SMAD4, 2 p-S465,S467-SMAD2 (Smad2)
  p-2S-SMAD2:p-2S-SMAD3:SMAD4 = complex of SMAD4, p-S465,S467-SMAD2 (Smad2), p-S423,S425-SMAD3 (Smad3)
  p-2S-SMAD3:p-2S-SMAD3:SMAD4 = complex of SMAD4, 2 p-S423,S425-SMAD3 (Smad3)
References, PMID: 9311995, 11779503, 15350224, 11779505, 9670020, 17272273
Follows, from another pathway: Phosphorylated SMAD2/3 dissociates from TGFBR (in TGF-beta receptor signaling activates SMADs)
Leads to: step 5
Leads on, in another pathway, to: WWTR1 binds SMAD2/3:SMAD4 heterotrimer (in SMAD2/SMAD3:SMAD4 heterotrimer regulates transcription)

5. The SMAD2/3:SMAD4 complex transfers to the nucleus
p-2S-SMAD2,3:SMAD4 [cytosol] -> p-2S-SMAD2,3:SMAD4 [nucleoplasm]
Inhibited by: p-ERK dimer [cytosol]
Where:
  p-ERK dimer = any of p-T202, Y204 MAPK3 dimer, p-T185,Y187 MAPK1 dimer
  p-T202, Y204 MAPK3 dimer = complex of 2 p-T202,Y204-MAPK3 (Mapk3)
  p-T202,Y204-MAPK3 (Mapk3): with O-phospho-L-threonine at 202, O4'-phospho-L-tyrosine at 204
  p-T185,Y187 MAPK1 dimer = complex of 2 p-T185,Y187-MAPK1 (Mapk1)
  p-T185,Y187-MAPK1 (Mapk1): with O-phospho-L-threonine at 185, O4'-phospho-L-tyrosine at 187
References, PMID: 10197981, 19114992, 12592392, 16260601, 11294908, 20694664, 10934479
Leads on, in another pathway, to: SKI/SKIL binds SMAD complex, suppressing TGF-beta signaling (in Downregulation of SMAD2/3:SMAD4 transcriptional activity); Phospho R-SMAD(SMAD2/3):CO-SMAD(SMAD4):FOXO3 binds FoxO3a-binding elements (in Signaling by NODAL); TRIM33 (Ectodermin) binds SMAD heterotrimer in the nucleus (in Downregulation of SMAD2/3:SMAD4 transcriptional activity); SMAD2/3:SMAD4 heterotrimer forms a complex with RBL1, E2F4/5 and DP1/2 (in SMAD2/SMAD3:SMAD4 heterotrimer regulates transcription); FOXO1,FOXO3,FOXO4 bind p-2S-SMAD2/3:SMAD4 (in FOXO-mediated transcription of cell cycle genes); Ubiquitin-dependent degradation of the SMAD complex terminates TGF-beta signaling (in Downregulation of SMAD2/3:SMAD4 transcriptional activity); MEN1 binds SMAD2/3:SMAD4 heterotrimer (in SMAD2/SMAD3:SMAD4 heterotrimer regulates transcription); Phosphorylation of SMAD2 and SMAD3 linker regions by CDK8 or CDK9 (in SMAD2/SMAD3:SMAD4 heterotrimer regulates transcription); TGIF recruits HDAC1 to SMAD2/3:SMAD4 heterotrimer (in Downregulation of SMAD2/3:SMAD4 transcriptional activity); SMAD2/3:SMAD4 heterotrimer binds SP1 (in SMAD2/SMAD3:SMAD4 heterotrimer regulates transcription); PPM1A protein phosphatase binds phosphorylated SMAD2/3 (in Downregulation of SMAD2/3:SMAD4 transcriptional activity); PARP1 binds SMAD2/3:SMAD4 heterotrimer (in Downregulation of SMAD2/3:SMAD4 transcriptional activity); RUNX3 binds SMAD3 and SMAD4 (in RUNX3 regulates CDKN1A transcription)

Participating genes (sub-pathways included) (15): Acvr1b, Acvr1c, Acvr2a, Acvr2b, Fst, Fstl3, Inha, Inhba, Inhbb, Mapk1, Mapk3, Smad2, Smad3, Smad4, Tgfbr3